L-homocysteine biosynthesis in Azospirillum cavernae

Class: Amino-acid biosynthesis. Proteins placed by automatic annotation (unreviewed entries).

Sub-pathway: L-homocysteine from S-adenosyl-L-homocysteine
Step 1 of 1: adenosylhomocysteinase (EC 3.13.2.1). Genes: ahcY (D3877_16525, A0A418VX94)
  S-adenosyl-L-homocysteine + H2O = L-homocysteine + adenosine [RHEA:21708]
